L-valine biosynthesis in Candidatus Syntrophocurvum alkaliphilum

Class: Amino-acid biosynthesis. Proteins placed by automatic annotation (unreviewed entries).

Sub-pathway: L-valine from pyruvate
Step 1 of 4: acetolactate synthase (EC 2.2.1.6). Genes: SYNTR_2248 (A0A6I6DEG1), SYNTR_2249 (A0A6I6DIJ7)
  2 pyruvate + H(+) = (2S)-2-acetolactate + CO2 [RHEA:25249]
Step 2 of 4: ketol-acid reductoisomerase (NADP(+)) (EC 1.1.1.86); ketol-acid reductoisomerase [NAD(P)(+)] (EC 1.1.1.383). Genes: ilvC (SYNTR_2250, A0A6I6DJ67)
  (2R)-2,3-dihydroxy-3-methylbutanoate + NADP(+) = (2S)-2-acetolactate + NADPH + H(+) [RHEA:22068]
  (2R,3R)-2,3-dihydroxy-3-methylpentanoate + NADP(+) = (S)-2-ethyl-2-hydroxy-3-oxobutanoate + NADPH + H(+) [RHEA:13493]
Step 3 of 4: dihydroxy-acid dehydratase (EC 4.2.1.9). Genes: ilvD (SYNTR_2247, A0A6I6DPE2)
  (2R,3R)-2,3-dihydroxy-3-methylpentanoate = (S)-3-methyl-2-oxopentanoate + H2O [RHEA:27694]
  (2R)-2,3-dihydroxy-3-methylbutanoate = 3-methyl-2-oxobutanoate + H2O [RHEA:24809]
Step 4 of 4: branched-chain-amino-acid transaminase (EC 2.6.1.42). Genes: SYNTR_0515 (A0A6I6DF35)
  L-isoleucine + 2-oxoglutarate = (S)-3-methyl-2-oxopentanoate + L-glutamate [RHEA:24801]
  L-valine + 2-oxoglutarate = 3-methyl-2-oxobutanoate + L-glutamate [RHEA:24813]
  L-leucine + 2-oxoglutarate = 4-methyl-2-oxopentanoate + L-glutamate [RHEA:18321]
